RCAN2: predicted functional interactions
Reactome functional interaction network. Organism: Homo sapiens.

- RCAN2 has a predicted functional interaction (classifier score) with PPP3CA (0.98), PPP3CB (0.95), PPP3CC (0.95), PPP3R1 (0.92).